A KEGG organism pathway
Organism: Halomonas elongata (Prokaryotes > Bacteria > other Gammaproteobacteria > Halomonas)
Derived from the reference map by orthology, which does not show that the pathway is active here.

## Genes
- HELO_3128: homolog to outer membrane protein TolC [K12340]
- HELO_1472: homolog to outer membrane protein TolC [K12340]
- gspD2 (HELO_3219): general secretion pathway protein GspD [K02453]
- gspD1 (HELO_2770): general secretion pathway protein GspD [K02453]
- HELO_3218: uncharacterized protein [K02452]
- gspF2 (HELO_3221): general secretion pathway protein GspF [K02455]
- gspF1 (HELO_2778): general secretion pathway protein GspF [K02455]
- gspG2 (HELO_3222): general secretion pathway protein GspG [K02456]
- gspG1 (HELO_2777): general secretion pathway protein GspG [K02456]
- gspH2 (HELO_3223): general secretion pathway protein GspH [K02457]
- gspH1 (HELO_2776): general secretion pathway protein GspH [K02457]
- gspI2 (HELO_3224): general secretion pathway protein GspI [K02458]
- gspI1 (HELO_2775A): general secretion pathway protein GspI [K02458]
- gspJ2 (HELO_3225): general secretion pathway protein GspJ [K02459]
- gspJ1 (HELO_2775): general secretion pathway protein GspJ [K02459]
- gspK2 (HELO_3226): general secretion pathway protein GspK [K02460]
- gspK1 (HELO_2774): general secretion pathway protein GspK [K02460]
- gspL (HELO_2773): general secretion pathway protein GspL [K02461]
- gspM (HELO_2772): general secretion pathway protein GspM [K02462]
- gspE2 (HELO_3220): general secretion pathway protein GspE [K02454; EC 7.4.2.8]
- gspE1 (HELO_2779): general secretion pathway protein GspE [K02454; EC 7.4.2.8]
- secD (HELO_1400): protein translocase subunit SecD [K03072]
- secF (HELO_1399): protein translocase subunit SecF [K03074]
- secE (HELO_1223): protein translocase subunit SecE [K03073]
- secG (HELO_4140): protein translocase subunit SecG [K03075]
- secY (HELO_1256): protein translocase subunit SecY [K03076]
- yajC (HELO_1401): protein translocase subunit YajC [K03210]
- yidC (HELO_4471): membrane protein insertase YidC [K03217]
- secA (HELO_1971): protein translocase subunit SecA [K03070; EC 7.4.2.8]
- ftsY (HELO_3835): signal recognition particle receptor FtsY [K03110]
- secB (HELO_1032): protein-export protein SecB [K03071]
- ffh (HELO_3864): SRP54-type signal recognition particle protein [K03106; EC 3.6.5.4]
- tatA (HELO_3775): twin arginine translocation system protein TatA [K03116]
- tatB (HELO_3776): twin arginine translocation system protein TatB [K03117]
- tatC (HELO_3777): twin arginine translocation system protein TatC [K03118]
- HELO_3301: VirB5 family protein [K03200]
- HELO_3300: VirB6 family protein [K03201]
- vgr3 (HELO_4077): T6SS-related Vgr family protein [K11904]
- vgr2 (HELO_2928): T6SS-related Vgr family protein [K11904]
- vgr1 (HELO_2907): T6SS-related Vgr family protein [K11904]
- hcp1 (HELO_2929): T6SS-related Hcp family protein [K11903]
- hcp2 (HELO_4078): T6SS-related Hcp family protein [K11903]
- vasD (HELO_2917): T6SS cluster protein VasD [K11906]
- vasK (HELO_2910): T6SS cluster protein VasK [K11891]
- vasF (HELO_2915): T6SS cluster protein VasF [K11892]
- clpV (HELO_2914): T6SS cluster protein ClpV [K11907]

The pathway described above: Bacterial secretion system - Halomonas elongata
KEGG pathway hel03070
Class: Environmental Information Processing > Membrane transport
